A KEGG organism pathway
Organism: Edwardsiella sp. LADL05-105 (Prokaryotes > Bacteria > Enterobacteria > Edwardsiella)
Projected from a reference pathway through KEGG orthologs, so not all of it need apply to this organism.

[Reactions]
  3-Oxopropanoate => Acetyl-CoA. 3-Oxopropanoate + CoA + NAD+ <=> Acetyl-CoA + CO2 + NADH + H+ (R00705, EC 1.2.1.18, 1.2.1.27). Catalysed by malonate-semialdehyde dehydrogenase (acetylating) / methylmalonate-semialdehyde dehydrogenase: AAZ33_08555.
  3-Oxopropanoate => Acetyl-CoA. 3-Oxopropanoate + CoA + NADP+ <=> Acetyl-CoA + CO2 + NADPH + H+ (R00706, EC 1.2.1.18). Catalysed by malonate-semialdehyde dehydrogenase (acetylating) / methylmalonate-semialdehyde dehydrogenase: AAZ33_08555.
  (Z)-But-2-ene-1,2,3-tricarboxylate <=> (2S,3R)-3-Hydroxybutane-1,2,3-tricarboxylate. (2S,3R)-3-Hydroxybutane-1,2,3-tricarboxylate <=> (Z)-But-2-ene-1,2,3-tricarboxylate + H2O (R04425, EC 4.2.1.99). Catalysed by aconitate hydratase 2 / 2-methylisocitrate dehydratase: acnB (AAZ33_03150).
  Propanoyl-CoA <=> Propionyladenylate. Propionyladenylate + CoA <=> AMP + Propanoyl-CoA (R00926, EC 6.2.1.1). Catalysed by acetyl-CoA synthetase: acs (AAZ33_00885).
  Propionyladenylate <=> Propanoate. ATP + Propanoate <=> Diphosphate + Propionyladenylate (R01354, EC 6.2.1.1). Catalysed by acetyl-CoA synthetase: acs.
  Propanoyl phosphate <=> Propanoyl-CoA. Propanoyl-CoA + Orthophosphate <=> Propanoyl phosphate + CoA (R00921, EC 2.3.1.8). Catalysed by phosphate acetyltransferase: pta (AAZ33_12515).
  2-Oxobutanoate <=> Propanoyl-CoA. 2-Oxobutanoate + CoA <=> Propanoyl-CoA + Formate (R06987, EC 2.3.1.54). Catalysed by formate C-acetyltransferase: pflB (AAZ33_11465), pflB (AAZ33_04755).
  Enzyme N6-(dihydrolipoyl)lysine => Enzyme N6-(lipoyl)lysine. Enzyme N6-(dihydrolipoyl)lysine + NAD+ <=> Enzyme N6-(lipoyl)lysine + NADH + H+ (R07618, EC 1.8.1.4). Catalysed by dihydrolipoyl dehydrogenase: AAZ33_18040, lpdA (AAZ33_03140).
  Propanoate <=> Propanoyl phosphate. ATP + Propanoate <=> ADP + Propanoyl phosphate (R01353, EC 2.7.2.1, 2.7.2.15). Catalysed by acetate kinase: ackA (AAZ33_12510); propionate kinase: tdcD (AAZ33_04750).
  Propenoyl-CoA => Propanoyl-CoA. Propanoyl-CoA + NADP+ <=> Propenoyl-CoA + NADPH + H+ (R00919, EC 1.3.1.-). Catalysed by acrylyl-CoA reductase (NADPH): AAZ33_16285.
  Acetyl-CoA => Malonyl-CoA. ATP + Acetyl-CoA + HCO3- <=> ADP + Orthophosphate + Malonyl-CoA (R00742, EC 6.4.1.2). Catalysed by acetyl-CoA carboxylase, biotin carboxylase subunit: accC (AAZ33_16310); acetyl-CoA carboxylase carboxyl transferase subunit alpha: accA (AAZ33_03565); acetyl-CoA carboxylase carboxyl transferase subunit beta: accD (AAZ33_12585); acetyl-CoA carboxylase biotin carboxyl carrier protein: accB (AAZ33_16305).
  (S)-Methylmalonate semialdehyde => Propanoyl-CoA. (S)-Methylmalonate semialdehyde + CoA + NAD+ <=> Propanoyl-CoA + CO2 + NADH + H+ (R00935, EC 1.2.1.27). Catalysed by malonate-semialdehyde dehydrogenase (acetylating) / methylmalonate-semialdehyde dehydrogenase: AAZ33_08555.
  Succinate <=> Succinyl-CoA. ATP + Succinate + CoA <=> ADP + Orthophosphate + Succinyl-CoA (R00405, EC 6.2.1.5). Catalysed by succinyl-CoA synthetase alpha subunit: sucD (AAZ33_13650); succinyl-CoA synthetase beta subunit: sucC (AAZ33_13655).
  Glycerone phosphate => Methylglyoxal. Glycerone phosphate <=> Methylglyoxal + Orthophosphate (R01016, EC 4.2.3.3). Catalysed by methylglyoxal synthase: AAZ33_06570.
  Methylglyoxal => Hydroxyacetone. Methylglyoxal + NADPH + H+ <=> Hydroxyacetone + NADP+ (R02528, EC 1.1.1.-). Catalysed by NADP-dependent alcohol dehydrogenase: yqhD (AAZ33_01100), AAZ33_06905.
  Hydroxyacetone => Propane-1,2-diol. Propane-1,2-diol + NAD+ <=> Hydroxyacetone + NADH + H+ (R10717, EC 1.1.1.6). Catalysed by glycerol dehydrogenase: AAZ33_04790.
  Propane-1,2-diol <=> (S)-Lactaldehyde. Propane-1,2-diol + NAD+ <=> (S)-Lactaldehyde + NADH + H+ (R02257, EC 1.1.1.77). Catalysed by lactaldehyde reductase: fucO (AAZ33_01320).
  (S)-Lactaldehyde <=> Methylglyoxal. (S)-Lactaldehyde + NAD+ <=> Methylglyoxal + NADH + H+ (R10715, EC 1.1.1.6). Catalysed by glycerol dehydrogenase: AAZ33_04790.

[Compounds on the reference map, across all species]
Acetyl-CoA; Succinate; Thiamin diphosphate; Malonyl-CoA; Succinyl-CoA; beta-Alanine; Propanoyl-CoA; 2-Oxobutanoate; Glycerone phosphate; Propanoate; (S)-Lactate; 3-Oxopropanoate; (S)-Lactaldehyde; Propanal; Acrylic acid; Methylglyoxal; Propane-1,2-diol; (S)-Methylmalonyl-CoA; Propynoate; Lactoyl-CoA; Propenoyl-CoA; 3-Hydroxypropanoate; (R)-Methylmalonyl-CoA; Methylmalonate; 2-Methylcitrate; beta-Alanyl-CoA; Propanoyl phosphate; (Z)-But-2-ene-1,2,3-tricarboxylate; (2S,3R)-3-Hydroxybutane-1,2,3-tricarboxylate; Hydroxyacetone; 3-Hydroxypropionyl-CoA; Propane-1-ol; Propionyladenylate; 2-Hydroxybutanoic acid; 3-Oxopropionyl-CoA; (S)-Methylmalonate semialdehyde; Enzyme N6-(lipoyl)lysine; Enzyme N6-(dihydrolipoyl)lysine; 2-(alpha-Hydroxypropyl)thiamine diphosphate; Enzyme N6-(S-propyldihydrolipoyl)lysine; 2-Methyl-trans-aconitate

The pathway described above: Propanoate metabolism - Edwardsiella sp. LADL05-105
KEGG pathway edl00640
Class: Metabolism > Carbohydrate metabolism

[Related pathways]
  Glycolysis / Gluconeogenesis; Citrate cycle (TCA cycle); Glycine, serine and threonine metabolism; Cysteine and methionine metabolism; Valine, leucine and isoleucine degradation; beta-Alanine metabolism; Pyruvate metabolism; C5-Branched dibasic acid metabolism; Pantothenate and CoA biosynthesis
